Gluconeogenesis in Methylovorus glucosotrophus SIP3-4

Genome GCF_000023745.1 (Betaproteobacteria); 3 of 6 orthologous groups present.

- PpsA, Phosphoenolpyruvate synthase/pyruvate phosphate dikinase (COG0574; EC 2.7.9.1;EC 2.7.9.2): MSIP34_RS11150 (WP_013442941.1, 789 aa)
- Fbp, Fructose-1,6-bisphosphatase (COG0158; EC 3.1.3.11): MSIP34_RS10950 (WP_015830747.1, 333 aa)
- SuhB, Archaeal fructose-1,6-bisphosphatase (COG0483; EC 3.1.3.11): MSIP34_RS09325 (WP_013442621.1, 269 aa)
Not found in this genome: PckA (COG1866), PckG (COG1274), FbpC (COG3855)
